Organism: Apostichopus japonicus. Proteins placed by automatic annotation (unreviewed entries).

Sub-pathway: creatine from L-arginine and glycine
Step 1 of 2: glycine amidinotransferase (EC 2.1.4.1). Genes: BSL78_29783 (A0A2G8JCC4), BSL78_16478 (A0A2G8KF96)
  L-arginine + glycine = guanidinoacetate + L-ornithine [RHEA:13201]

Pathway: creatine biosynthesis (amine and polyamine biosynthesis) in Apostichopus japonicus.
